Phospholipid metabolism in Pseudoxanthobacter soli DSM 19599

Class: Lipid metabolism. Proteins placed by automatic annotation (unreviewed entries).

Member: acyl phosphate:glycerol-3-phosphate acyltransferase (EC 2.3.1.275). Genes: plsY (SAMN02745172_00383, A0A1M7Z7L7)
  an acyl phosphate + sn-glycerol 3-phosphate = a 1-acyl-sn-glycero-3-phosphate + phosphate [RHEA:34075]
Member: phosphate acyltransferase (EC 2.3.1.274). Genes: plsX (SAMN02745172_00247, A0A1M7Z5U1)
  a fatty acyl-[ACP] + phosphate = an acyl phosphate + holo-[ACP] [RHEA:42292]
